Pyruvate fermentation to lactate in Lactococcus garvieae Lg2

Class: Fermentation. Proteins placed by automatic annotation (unreviewed entries).

Sub-pathway: (S)-lactate from pyruvate
Step 1 of 1: L-lactate dehydrogenase (EC 1.1.1.27). Genes: ldh (LCGL_1335, F9VEP4), ldh (LCGL_0168, F9VGZ5)
  (S)-lactate + NAD(+) = pyruvate + NADH + H(+) [RHEA:23444]
